Organism: Macrococcus lamae. Proteins placed by automatic annotation (unreviewed entries).

Other members. Genes: ERX29_04845 (A0A4R6BUZ8)

Pathway: sucrose metabolism (glycan biosynthesis) in Macrococcus lamae.
